Transport, Outer Membrane Porin in Stappia indica SBBC 49
Subsystem of EMBL GEMs Stappia indica SBBC 49, a genome-scale metabolic model of Stappia indica SBBC 49. It holds 82 reactions and 4 genes.
The model file names no subsystems; reactions are grouped by the subsystem or pathway that their identifiers have in BiGG, VMH, KEGG or MetaCyc, so a group may be only a fragment of its pathway.

- D-Glycerate 2-phosphate [extracellular space] ⇌ D-Glycerate 2-phosphate [periplasm]. D Glycerate 2 phosphate transport via diffusion extracellular to periplasm, encoded by WP_067222703.1.
- 3 Hydroxyphenylacetic acid [extracellular space] ⇌ 3 Hydroxyphenylacetic acid [periplasm]. 3 hydroxyphenylacetic acid transport via diffusion extracellular to periplasm, encoded by WP_067218981.1 or WP_067222703.1.
- 3-Phospho-D-glycerate [extracellular space] ⇌ 3-Phospho-D-glycerate [periplasm]. 3 Phospho D glycerate transport via diffusion extracellular to periplasm, encoded by WP_067222703.1.
- Acetoacetate [extracellular space] ⇌ Acetoacetate [periplasm]. Acetoacetate transport via diffusion (extracellular to periplasm), no gene assigned.
- Cis-Aconitate [extracellular space] ⇌ Cis-Aconitate [periplasm]. Cisaconitat transport via diffusion extracellular to periplasm, encoded by WP_067222703.1.
- Acetate [extracellular space] ⇌ Acetate [periplasm]. Acetate transport via diffusion (extracellular to periplasm), encoded by WP_067218701.1.
- N-Acetyl-D-glucosamine(anhydrous)N-Acetylmuramic acid [extracellular space] ⇌ N-Acetyl-D-glucosamine(anhydrous)N-Acetylmuramic acid [periplasm]. GlcNAc-anhMurNAc transport via diffusion (extracellular to periplasm), no gene assigned.
- L-Arginine [extracellular space] ⇌ L-Arginine [periplasm]. L-arginine transport via diffusion (extracellular to periplasm), no gene assigned.
- L-Aspartate [extracellular space] ⇌ L-Aspartate [periplasm]. L-aspartate transport via diffusion (extracellular to periplasm), no gene assigned.
- Butanesulfonate [extracellular space] ⇌ Butanesulfonate [periplasm]. Butanesulfonate transport via diffusion (extracellular to periplasm), encoded by WP_067218701.1.
- Butyrate (n-C4:0) [extracellular space] ⇌ Butyrate (n-C4:0) [periplasm]. Butyrate transport via diffusion (extracellular to periplasm), encoded by WP_067218701.1.
- Calcium [extracellular space] ⇌ Calcium [periplasm]. Calcium (Ca+2) transport via diffusion (extracellular to periplasm) (EC 3.6.3.8), encoded by WP_067218701.1.
- Cadmium [extracellular space] ⇌ Cadmium [periplasm]. Cadmium (Cd+2) transport via diffusion (extracellular to periplasm), encoded by WP_067218701.1.
- Cellobiose [extracellular space] ⇌ Cellobiose [periplasm]. Cellobiose transport transport via diffusion extracellular to periplasm, encoded by WP_067218981.1 or WP_067222703.1.
- Cellobiose [periplasm] → Cellobiose [cytosol]. Cellobiose transport via permease, no gene assigned.
- Chloride [extracellular space] ⇌ Chloride [periplasm]. Chloride (Cl-1) transport via diffusion (extracellular to periplasm), encoded by WP_067218701.1.
- CO2 [extracellular space] ⇌ CO2 [periplasm]. CO2 transport via diffusion (extracellular to periplasm), encoded by WP_067218701.1.
- Co2+ [extracellular space] ⇌ Co2+ [periplasm]. Cobalt (Co+2) transport via diffusion (extracellular to periplasm), encoded by WP_067218701.1.
- Cu2+ [extracellular space] ⇌ Cu2+ [periplasm]. Copper (Cu+2) transport via diffusion (extracellular to periplasm), encoded by WP_067218701.1.
- Cu+ [extracellular space] ⇌ Cu+ [periplasm]. Copper (Cu+1) transport via diffusion (extracellular to periplasm), encoded by WP_067218701.1.
- D Arabinose [extracellular space] ⇌ D Arabinose [periplasm]. D-arabinose transport via diffusion (extracellular to periplasm), encoded by WP_067218981.1 or WP_067222703.1.
- Decanoate (n-C10:0) [extracellular space] ⇌ Decanoate (n-C10:0) [periplasm]. Decanoate transport via diffusion (extracellular to periplasm), no gene assigned.
- Deoxyribose [extracellular space] ⇌ Deoxyribose [periplasm]. Deoxyribose transport via diffusion extracellular to periplasm, encoded by WP_067222703.1.
- Ethanol [extracellular space] ⇌ Ethanol [periplasm]. Ethanol transport via diffusion (extracellular to periplasm), encoded by WP_067218701.1.
- Fe2+ [extracellular space] ⇌ Fe2+ [periplasm]. Iron (II) transport via diffusion (extracellular to periplasm), encoded by WP_067218701.1.
- Fe3+ [extracellular space] ⇌ Fe3+ [periplasm]. Iron (III) transport via diffusion (extracellular to periplasm), encoded by WP_067218701.1.
- Formamide [extracellular space] ⇌ Formamide [periplasm]. Formamide transport via diffusion extracellular to periplasm, encoded by WP_067222703.1.
- Formate [extracellular space] ⇌ Formate [periplasm]. Formate transport via diffusion (extracellular to periplasm), encoded by WP_067218701.1.
- D-Fructose [extracellular space] ⇌ D-Fructose [periplasm]. D-fructose transport via diffusion (extracellular to periplasm), no gene assigned.
- Sn-Glycero-3-phosphocholine [extracellular space] ⇌ Sn-Glycero-3-phosphocholine [periplasm]. Glycero-3-phosphocholine transport via diffusion (extracellular to periplasm), no gene assigned.
- Glycerophosphoserine [extracellular space] ⇌ Glycerophosphoserine [periplasm]. Glycerophosphserine transport via diffusion (extracellular to periplasm), no gene assigned.
- D-Galacturonate [extracellular space] ⇌ D-Galacturonate [periplasm]. D-galacturonate transport via diffusion (extracellular to periplasm), encoded by WP_067218701.1.
- D-Glucose [extracellular space] ⇌ D-Glucose [periplasm]. Glucose transport via diffusion (extracellular to periplasm), no gene assigned.
- D-Glucuronate [extracellular space] ⇌ D-Glucuronate [periplasm]. D-glucuronat transport via diffusion (extracellular to periplasm), encoded by WP_067218701.1.
- Glycine betaine [extracellular space] ⇌ Glycine betaine [periplasm]. Glycine betaine transport via diffusion (extracellular to periplasm), no gene assigned.
- Glycerol 2-phosphate [extracellular space] ⇌ Glycerol 2-phosphate [periplasm]. Glycerol-2-phosphate transport via diffusion (extracellular to periplasm), no gene assigned.
- Glycerol [extracellular space] ⇌ Glycerol [periplasm]. Glycerol transport via diffusion (extracellular to periplasm), encoded by WP_067218701.1.
- Glycine [extracellular space] ⇌ Glycine [periplasm]. Glycine transport via diffusion (extracellular to periplasm), no gene assigned.
- Reduced glutathione [extracellular space] ⇌ Reduced glutathione [periplasm]. Glutathione transport via diffusion (extracellular to periplasm), no gene assigned.
- H2O [extracellular space] ⇌ H2O [periplasm]. H2O transport via diffusion (extracellular to periplasm), encoded by WP_067218701.1 or WP_067218757.1 (can also be spontaneous).
- H2 [extracellular space] ⇌ H2 [periplasm]. Hydrogen transport via diffusion (extracellular to periplasm), encoded by WP_067218701.1.
- Hg2+ [extracellular space] ⇌ Hg2+ [periplasm]. Mercury (Hg+2) transport via diffusion (extracellular to periplasm), no gene assigned.
- L-Histidine [extracellular space] ⇌ L-Histidine [periplasm]. L-histidine transport via diffusion (extracellular to periplasm), no gene assigned.
- H+ [extracellular space] ⇌ H+ [periplasm]. Proton transport via diffusion (extracellular to periplasm), encoded by WP_067218701.1.
- Hypoxanthine [extracellular space] ⇌ Hypoxanthine [periplasm]. Hypoxanthine transport via diffusion (extracellular to periplasm), encoded by WP_067218701.1.
- Isocitrate [extracellular space] ⇌ Isocitrate [periplasm]. Citrate transport via diffusion extracellular to periplasm, encoded by WP_067222703.1.
- L-Isoleucine [extracellular space] ⇌ L-Isoleucine [periplasm]. L-isoleucine transport via diffusion (extracellular to periplasm), encoded by WP_067218701.1.
- Indole [extracellular space] ⇌ Indole [periplasm]. Indole transport via diffusion (extracellular to periplasm), no gene assigned.
- Potassium [extracellular space] ⇌ Potassium [periplasm]. Potassium transport via diffusion (extracellular to periplasm), encoded by WP_067218701.1.
- L-Leucine [extracellular space] ⇌ L-Leucine [periplasm]. L-leucine transport via diffusion (extracellular to periplasm), encoded by WP_067218701.1.
- L-Lysine [extracellular space] ⇌ L-Lysine [periplasm]. L-lysine transport via diffusion (extracellular to periplasm), encoded by WP_067218701.1.
- Melibiose [extracellular space] ⇌ Melibiose [periplasm]. Melibiose transport via diffusion (extracellular to periplasm), no gene assigned.
- Methanol [extracellular space] ⇌ Methanol [periplasm]. Methanol transport via diffusion (extracellular to periplasm), encoded by WP_067218701.1.
- L-Methionine [extracellular space] ⇌ L-Methionine [periplasm]. L-methionine transport via diffusion (extracellular to periplasm), no gene assigned.
- Magnesium [extracellular space] ⇌ Magnesium [periplasm]. Magnesium (Mg+2) transport via diffusion (extracellular to periplasm), encoded by WP_067218701.1.
- Mn2+ [extracellular space] ⇌ Mn2+ [periplasm]. Manganese (Mn+2) transport via diffusion (extracellular to periplasm), encoded by WP_067218701.1.
- Molybdate [extracellular space] ⇌ Molybdate [periplasm]. Molybdate transport via diffusion (extracellular to periplasm), encoded by WP_067218701.1.
- Sodium [extracellular space] ⇌ Sodium [periplasm]. Sodium transport via diffusion (extracellular to periplasm), encoded by WP_067218701.1.
- Ammonium [extracellular space] ⇌ Ammonium [periplasm]. Ammonia transport via diffusion (extracellular to periplasm), encoded by WP_067218701.1 (can also be spontaneous).
- Nickel [extracellular space] ⇌ Nickel [periplasm]. Nickel transport via diffusion (extracellular to periplasm), encoded by WP_067218701.1.
- Nitrite [extracellular space] ⇌ Nitrite [periplasm]. Nitrite transport via diffusion (extracellular to periplasm), encoded by WP_067218701.1.
- Nitrate [extracellular space] ⇌ Nitrate [periplasm]. Nitrate transport via diffusion (extracellular to periplasm), encoded by WP_067218701.1.
- Oxaloacetate [extracellular space] ⇌ Oxaloacetate [periplasm]. Oxaloacetate transport via diffusion extracellular to periplasm (EC 5.3.2.2), encoded by WP_067222703.1.
- Octanoate (n-C8:0) [extracellular space] ⇌ Octanoate (n-C8:0) [periplasm]. Octanoate transport via diffusion (extracellular to periplasm), no gene assigned.
- Phosphate [extracellular space] ⇌ Phosphate [periplasm]. Phosphate transport via diffusion (extracellular to periplasm), encoded by WP_067218701.1.
- Propionate (n-C3:0) [extracellular space] ⇌ Propionate (n-C3:0) [periplasm]. Propionate transport via diffusion, encoded by WP_067218701.1.
- Phenylpropanoate [extracellular space] ⇌ Phenylpropanoate [periplasm]. 3-phenylpropionate transport via diffusion (extracellular to periplasm), no gene assigned.
- L-Prolinylglycine [extracellular space] ⇌ L-Prolinylglycine [periplasm]. L-Prolinylglycine transport via diffusion (extracellular to periplasm), no gene assigned.
- L-Proline [extracellular space] ⇌ L-Proline [periplasm]. L-proline transport via diffusion (extracellular to periplasm), no gene assigned.
- Putrescine [extracellular space] ⇌ Putrescine [periplasm]. Putrescine transport via diffusion (extracellular to periplasm), no gene assigned.
- Pyruvate [extracellular space] ⇌ Pyruvate [periplasm]. Pyruvate transport via diffusion (extracellular to periplasm), encoded by WP_067218701.1.
- Raffinose [extracellular space] ⇌ Raffinose [periplasm]. Raffinose transport transport via diffusion extracellular to periplasm, encoded by WP_067218981.1 or WP_067222703.1.
- D-Ribose [extracellular space] ⇌ D-Ribose [periplasm]. Ribose transport via diffusion (extracellular to periplasm), no gene assigned.
- Sulfite [extracellular space] ⇌ Sulfite [periplasm]. Sulfite transport via diffusion (extracellular to periplasm), encoded by WP_067218701.1.
- Sulfate [extracellular space] ⇌ Sulfate [periplasm]. Sulfate transport via diffusion (extracellular to periplasm), encoded by WP_067218701.1.
- Spermidine [extracellular space] ⇌ Spermidine [periplasm]. Spermidine transport via diffusion (extracellular to periplasm), no gene assigned.
- D-tartrate [extracellular space] ⇌ D-tartrate [periplasm]. D-tartrate transport via diffusion (extracellular to periplasm), no gene assigned.
- Taurine [extracellular space] ⇌ Taurine [periplasm]. Taurine transport via diffusion (extracellular to periplasm), encoded by WP_067218701.1.
- Tetrathionate [extracellular space] ⇌ Tetrathionate [periplasm]. Tetrathionate transport via diffusion extracellular to periplasm, encoded by WP_067222703.1.
- Thiosulfate [extracellular space] ⇌ Thiosulfate [periplasm]. Thiosulfate transport via diffusion (extracellular to periplasm), encoded by WP_067218701.1.
- L-Valine [extracellular space] ⇌ L-Valine [periplasm]. L-valine transport via diffusion (extracellular to periplasm), encoded by WP_067218701.1.
- Zinc [extracellular space] ⇌ Zinc [periplasm]. Zinc (Zn+2) transport via diffusion (extracellular to periplasm), encoded by WP_067218701.1.

Genes: WP_067222703.1, WP_067218981.1, WP_067218701.1, WP_067218757.1